L-alanine degradation via transaminase pathway in Rhodamnia argentea

Class: Amino-acid degradation. Proteins placed by automatic annotation (unreviewed entries).

Sub-pathway: pyruvate from L-alanine
Step 1 of 1: glycine transaminase (EC 2.6.1.4); alanine--glyoxylate transaminase (EC 2.6.1.44). Genes: LOC115751299 (A0A8B8QFK9)
  glycine + 2-oxoglutarate = glyoxylate + L-glutamate [RHEA:14089]
  glyoxylate + L-alanine = glycine + pyruvate [RHEA:24248]

Not placed at a step:
Other members. Genes: LOC115736330 (A0A8B8NNW6)
